Organism: Ephemerocybe angulata. Proteins placed by automatic annotation (unreviewed entries).

Sub-pathway: L-tryptophan from chorismate
Step 4 of 5: indole-3-glycerol-phosphate synthase (EC 4.1.1.48). Genes: DFP72DRAFT_903758 (A0A8H6M5E7)
  1-(2-carboxyphenylamino)-1-deoxy-D-ribulose 5-phosphate + H(+) = (1S,2R)-1-C-(indol-3-yl)glycerol 3-phosphate + CO2 + H2O [RHEA:23476]
Step 4 of 5: indole-3-glycerol-phosphate synthase (EC 4.1.1.48); phosphoribosylanthranilate isomerase (EC 5.3.1.24); anthranilate synthase (EC 4.1.3.27). Genes: D9611_000017 (A0A8H5BND5), DFP72DRAFT_98321 (A0A8H6I9S2)
  1-(2-carboxyphenylamino)-1-deoxy-D-ribulose 5-phosphate + H(+) = (1S,2R)-1-C-(indol-3-yl)glycerol 3-phosphate + CO2 + H2O [RHEA:23476]
  N-(5-phospho-beta-D-ribosyl)anthranilate = 1-(2-carboxyphenylamino)-1-deoxy-D-ribulose 5-phosphate [RHEA:21540]
  chorismate + L-glutamine = anthranilate + pyruvate + L-glutamate + H(+) [RHEA:21732]
Step 4 of 5: indole-3-glycerol-phosphate synthase (EC 4.1.1.48); anthranilate synthase (EC 4.1.3.27). Genes: D9611_007833 (A0A8H5CF72)
  1-(2-carboxyphenylamino)-1-deoxy-D-ribulose 5-phosphate + H(+) = (1S,2R)-1-C-(indol-3-yl)glycerol 3-phosphate + CO2 + H2O [RHEA:23476]
  chorismate + L-glutamine = anthranilate + pyruvate + L-glutamate + H(+) [RHEA:21732]
Step 5 of 5: tryptophan synthase (EC 4.2.1.20). Genes: D9611_004868 (A0A8H5B3W0), DFP72DRAFT_873890 (A0A8H6MCB0)
  (1S,2R)-1-C-(indol-3-yl)glycerol 3-phosphate + L-serine = D-glyceraldehyde 3-phosphate + L-tryptophan + H2O [RHEA:10532]

Not placed at a step:
Other members. Genes: DFP72DRAFT_320328 (A0A8H6IGT3)

Pathway: L-tryptophan biosynthesis (amino-acid biosynthesis) in Ephemerocybe angulata.
